Ascorbate and aldarate metabolism in Macaca mulatta
Subsystem of 9544 (GEMsforTrophicLevels), a genome-scale metabolic model of Macaca mulatta. It holds 15 reactions and 9 genes.

reaction | equation | compartment | EC | gene rule | PMID
HMR_6393 | hydroxide + monodehydroascorbate -> dehydroascorbic acid + H2O | cytosol | - | - | 11160563
HMR_6394 | ascorbate + lipoic acid <-> dehydroascorbic acid + dihydrolipoate | cytosol | 1.8.5.- | - | 11160563
HMR_6396 | dehydroascorbic acid + H+ + NADPH -> ascorbate + NADP+ | cytosol | - | GLRX or GLRX2 | -
HMR_8619 | ascorbate + 2 H+ + 2 O2- -> dehydroascorbic acid + 2 H2O2 | cytosol | - | - | -
HMR_8620 | dehydroascorbic acid + 2 GSH -> ascorbate + GSSG | cytosol | - | - | -
HMR_8621 | dehydroascorbic acid + H2O -> 2,3-diketo-L-gulonate | cytosol | - | - | -
HMR_8622 | 2,3-diketo-L-gulonate + H2O -> CO2 + L-lyxonate | cytosol | - | - | -
HMR_8623 | 2,3-diketo-L-gulonate + H2O -> CO2 + L-xylonate | cytosol | - | - | -
HMR_8624 | 2,3-diketo-L-gulonate + H2O2 -> 2 H+ + oxalate + threonate | cytosol | - | - | -
HMR_8625 | 2,3-diketo-L-gulonate + H2O -> H+ + L-erythrulose + oxalate | cytosol | - | - | -
HMR_6405 | H2O + lipoyllysine <-> lipoic acid + lysine | cytosol | 3.1.1.13 | CEL or LIPA | 2502979
HMR_8345 | D-glucurono-6,3-lactone + H2O <-> glucuronate + H+ | endoplasmic reticulum | - | - | -
HMR_8346 | H2O + L-gulono-1,4-lactone <-> H+ + L-gulonate | endoplasmic reticulum | - | RGN | -
HMR_8348 | D-glucurono-6,3-lactone + H+ + NADPH <-> L-gulono-1,4-lactone + NADP+ | cytosol | - | - | -
HMR_8349 | D-glucurono-6,3-lactone + 2 H2O + NAD+ -> D-glucarate + 3 H+ + NADH | cytosol | 1.2.1.3 | ALDH1B1 or ALDH3A2 or ALDH9A1 or ALDH7A1 | -

Genes: GLRX, GLRX2, CEL, LIPA, RGN, ALDH1B1, ALDH3A2, ALDH9A1, ALDH7A1